Gut microbiome atlas model msp_0459: Propanoate metabolism
Organism: unclassified Roseburia (metagenomic species pangenome msp_0459)
7 reactions.
The model file names no subsystems; reactions are grouped by the subsystem or pathway that their identifiers have in BiGG, VMH, KEGG or MetaCyc, so a group may be only a fragment of its pathway.

- NADH + H+ + 2-Oxobutyrate -> NAD + 2-Hydroxybutyrate in the cytosol. 2-Hydroxybutyrate:NAD+ oxidoreductase (EC 1.1.1.27), no gene assigned.
- Glycerone-phosphate -> Phosphate + H+ + 2-Oxopropanal in the cytosol. Glycerone-phosphate phospho-lyase (EC 4.2.3.3), no gene assigned.
- NADH + H+ + L-Lactaldehyde -> NAD + 1,2-Propanediol in the cytosol. Propane-1,2-diol:NAD+ oxidoreductase (EC 1.1.1.77), no gene assigned.
- CoA + 2-Oxobutyrate -> Formate + Propionyl-CoA in the cytosol. Acetyl-CoA:formate C-acetyltransferase (EC 2.3.1.54), no gene assigned.
- Phosphate + H+ + Propionyl-CoA <-> CoA + Propionyl phosphate in the cytosol. acetyl-CoA:phosphate acetyltransferase (EC 2.3.1.8), no gene assigned.
- ADP + Propionyl phosphate -> ATP + H+ + Propionate in the cytosol. ATP:acetate phosphotransferase (EC 2.7.2.1, 2.7.2.15), no gene assigned.
- CoA + 2-Oxobutyrate + 2 Oxidizedferredoxin <-> CO2 + 2 H+ + Propionyl-CoA + 2 Reducedferredoxin in the cytosol. 2-oxobutanoate:ferredoxin 2-oxidoreductase (CoA-propanoylating) (EC 1.2.7.1, 1.2.7.2), no gene assigned.